A KEGG organism pathway
Organism: Anarhichas minor (spotted wolffish) (Eukaryotes > Animals > Fishes > other Teleostei)
The steps and any description are KEGG's general ones. This genome's genes are matched to them by orthology.
Only part of this genome's gene assignments is listed here.

Reactions
  Globotriaosylceramide => Lactosylceramide. H2O + Globotriaosylceramide <=> D-Galactose + Lactosylceramide (R05961, EC 3.2.1.22). Catalysed by alpha-galactosidase: gla (142962447).
  (Gal)4 (GalNAc)1 (Glc)1 (GlcNAc)1 (Cer)1 => (Gal)4 (GalNAc)1 (Glc)1 (GlcNAc)1 (LFuc)1 (Cer)1. GDP-L-fucose + G00103 <=> GDP + G00104 (R05904, EC 2.4.1.152). Catalysed by 4-galactosyl-N-acetylglucosaminide 3-alpha-L-fucosyltransferase: fut9a (142968356).
  Monosialylgalactosylgloboside => V3(NeuAc)2-Gb5Cer. Monosialylgalactosylgloboside + CMP-N-acetylneuraminate <=> V3(NeuAc)2-Gb5Cer + CMP (R13175, EC 2.4.3.8). Catalysed by alpha-N-acetylneuraminate alpha-2,8-sialyltransferase (sialyltransferase 8A): st8sia1 (142971118).

The pathway described above: Glycosphingolipid biosynthesis - globo and isoglobo series - Anarhichas minor (spotted wolffish)
KEGG pathway amir00603
Class: Metabolism > Glycan biosynthesis and metabolism
